Organism: Setaria italica
Source: MapMan bin assignment (PLAZA 5.0)

Genes assigned to this bin (18):
Seita.1G292800 Seita.3G063300 Seita.3G201000 Seita.3G207700 Seita.3G260800 Seita.3G295000 Seita.3G391600 Seita.3G391700 Seita.3G408000 Seita.5G359700 Seita.6G084400 Seita.6G084500 Seita.6G241100 Seita.7G305400 Seita.7G329400 Seita.8G008800 Seita.8G017400 Seita.9G026800

MapMan bin: Solute transport > carrier-mediated transport > CPA superfamily > CPA-2 family > proton:monovalent cation antiporter (CHX)
Identifier: 24.2.8.2.1
Parent bin: Solute transport > carrier-mediated transport > CPA superfamily > CPA-2 family
